Lysine biosynthesis - Enterococcus saigonensis
KEGG pathway esg00300
Organism: Enterococcus saigonensis (Prokaryotes > Bacteria > Bacilli > Enterococcus)
Projected from a reference pathway through KEGG orthologs, so not all of it need apply to this organism.
Class: Metabolism > Amino acid metabolism

Lysine biosynthesis, succinyl-DAP pathway, aspartate => lysine (module M00016, partly present):
Step 1: L-Aspartate => 4-Phospho-L-aspartate. ATP + L-Aspartate <=> ADP + 4-Phospho-L-aspartate (R00480, EC 2.7.2.4). Catalysed by aspartate kinase: EsVE80_06010.
Step 2: 4-Phospho-L-aspartate => L-Aspartate 4-semialdehyde. L-Aspartate 4-semialdehyde + Orthophosphate + NADP+ <=> 4-Phospho-L-aspartate + NADPH + H+ (R02291, EC 1.2.1.11). Catalysed by aspartate-semialdehyde dehydrogenase: asd (EsVE80_05440).
Step 3: L-Aspartate 4-semialdehyde => (2S,4S)-4-Hydroxy-2,3,4,5-tetrahydrodipicolinate. L-Aspartate 4-semialdehyde + Pyruvate <=> (2S,4S)-4-Hydroxy-2,3,4,5-tetrahydrodipicolinate + H2O (R10147, EC 4.3.3.7). Catalysed by 4-hydroxy-tetrahydrodipicolinate synthase: dapA3 (EsVE80_05600).
Step 4: (2S,4S)-4-Hydroxy-2,3,4,5-tetrahydrodipicolinate => 2,3,4,5-Tetrahydrodipicolinate. 2,3,4,5-Tetrahydrodipicolinate + NAD+ + H2O <=> (2S,4S)-4-Hydroxy-2,3,4,5-tetrahydrodipicolinate + NADH + H+ (R04198, EC 1.17.1.8). Catalysed by 4-hydroxy-tetrahydrodipicolinate reductase: dapB (EsVE80_05590). Alternatively: 2,3,4,5-Tetrahydrodipicolinate + NADP+ + H2O <=> (2S,4S)-4-Hydroxy-2,3,4,5-tetrahydrodipicolinate + NADPH + H+ (R04199, EC 1.17.1.8). Catalysed by 4-hydroxy-tetrahydrodipicolinate reductase: dapB.
Step 5: 2,3,4,5-Tetrahydrodipicolinate => N-Succinyl-2-L-amino-6-oxoheptanedioate. Succinyl-CoA + 2,3,4,5-Tetrahydrodipicolinate + H2O <=> CoA + N-Succinyl-2-L-amino-6-oxoheptanedioate (R04365, EC 2.3.1.117). Catalysed by 2,3,4,5-tetrahydropyridine-2,6-dicarboxylate N-succinyltransferase: dapH (EsVE80_05580).
Step 6: N-Succinyl-2-L-amino-6-oxoheptanedioate <=> N-Succinyl-LL-2,6-diaminoheptanedioate. Reaction R04475. No gene is listed for this step.
Step 7: N-Succinyl-LL-2,6-diaminoheptanedioate => LL-2,6-Diaminoheptanedioate. N-Succinyl-LL-2,6-diaminoheptanedioate + H2O <=> Succinate + LL-2,6-Diaminoheptanedioate (R02734, EC 3.5.1.18). Catalysed by succinyl-diaminopimelate desuccinylase: pepV2 (EsVE80_10140).
Step 8: LL-2,6-Diaminoheptanedioate <=> meso-2,6-Diaminoheptanedioate (R02735, EC 5.1.1.7). Catalysed by diaminopimelate epimerase: EsVE80_05630.
Step 9: meso-2,6-Diaminoheptanedioate => L-Lysine. meso-2,6-Diaminoheptanedioate <=> L-Lysine + CO2 (R00451, EC 4.1.1.20). Catalysed by diaminopimelate decarboxylase: lysA (EsVE80_05620).

Further reactions:
- N-Acetyl-L-2-amino-6-oxopimelate => N6-Acetyl-LL-2,6-diaminoheptanedioate. N6-Acetyl-LL-2,6-diaminoheptanedioate + 2-Oxoglutarate <=> N-Acetyl-L-2-amino-6-oxopimelate + L-Glutamate (R04467, EC 2.6.1.-). Catalysed by aminotransferase: EsVE80_16700.
- meso-2,6-Diaminoheptanedioate => UDP-N-acetylmuramoyl-L-alanyl-gamma-D-glutamyl-meso-2,6-diaminopimelate. ATP + UDP-N-acetylmuramoyl-L-alanyl-D-glutamate + meso-2,6-Diaminoheptanedioate <=> ADP + Orthophosphate + UDP-N-acetylmuramoyl-L-alanyl-gamma-D-glutamyl-meso-2,6-diaminopimelate (R02788, EC 6.3.2.13). Catalysed by UDP-N-acetylmuramoyl-L-alanyl-D-glutamate--2,6-diaminopimelate ligase: murE2 (EsVE80_02820).
- UDP-N-acetylmuramoyl-L-alanyl-gamma-D-glutamyl-meso-2,6-diaminopimelate => UDP-N-acetylmuramoyl-L-alanyl-D-glutamyl-6-carboxy-L-lysyl-D-alanyl-D-alanine. ATP + UDP-N-acetylmuramoyl-L-alanyl-gamma-D-glutamyl-meso-2,6-diaminopimelate + D-Alanyl-D-alanine <=> ADP + Orthophosphate + UDP-N-acetylmuramoyl-L-alanyl-D-glutamyl-6-carboxy-L-lysyl-D-alanyl-D-alanine (R04617, EC 6.3.2.10). Catalysed by UDP-N-acetylmuramoyl-tripeptide--D-alanyl-D-alanine ligase: murF (EsVE80_20830).
- L-Homoserine <=> L-Aspartate 4-semialdehyde. L-Homoserine + NAD+ <=> L-Aspartate 4-semialdehyde + NADH + H+ (R01773, EC 1.1.1.3). Catalysed by homoserine dehydrogenase: hom (EsVE80_09070).
- L-Homoserine <=> L-Aspartate 4-semialdehyde. L-Homoserine + NADP+ <=> L-Aspartate 4-semialdehyde + NADPH + H+ (R01775, EC 1.1.1.3). Catalysed by homoserine dehydrogenase: hom.
